# Amino acid metabolism > biosynthesis > aspartate family > aspartate-derived amino acids > methionine > S-methylmethionine cycle > homocysteine S-methyltransferase

Organism: Oryza sativa Kitaake
Source: MapMan bin assignment (PLAZA 5.0)

Genes assigned to this bin (4):
- OsKitaake01g342700
- OsKitaake12g205000
- OsKitaake03g093000
- OsKitaake10g100700

Identifier: 4.1.2.2.6.3.1
Parent bin: Amino acid metabolism > biosynthesis > aspartate family > aspartate-derived amino acids > methionine > S-methylmethionine cycle
